Protein lipoylation via endogenous pathway in Acromyrmex charruanus

Class: Protein modification. Proteins placed by automatic annotation (unreviewed entries).

Other members. Genes: Lip2 (G6Z76_0008501, A0A836GEH0)
